Myo-inositol degradation into D-glucuronate in Hericium alpestre

Class: Polyol metabolism. Proteins placed by automatic annotation (unreviewed entries).

Sub-pathway: D-glucuronate from myo-inositol
Step 1 of 1: inositol oxygenase (EC 1.13.99.1). Genes: EWM64_g2104 (A0A4Z0A6K6)
  myo-inositol + O2 = D-glucuronate + H2O + H(+) [RHEA:23696]
